CTP biosynthesis via de novo pathway in Novosphingobium fluoreni

Class: Pyrimidine metabolism. Proteins placed by automatic annotation (unreviewed entries).

Sub-pathway: UDP from UMP (UMPK route)
Step 1 of 1: UMP kinase (EC 2.7.4.22). Genes: pyrH (GGR39_001799, A0A7W6C1Y9)
  UMP + ATP = UDP + ADP [RHEA:24400]

Sub-pathway: CTP from UDP
Step 2 of 2: CTP synthase (glutamine hydrolyzing) (EC 6.3.4.2). Genes: pyrG (GGR39_002703, A0A7W6C5S8)
  UTP + L-glutamine + ATP + H2O = CTP + L-glutamate + ADP + phosphate + 2 H(+) [RHEA:26426]
  UTP + NH4(+) + ATP = CTP + ADP + phosphate + 2 H(+) [RHEA:16597]
  L-glutamine + H2O = L-glutamate + NH4(+) [RHEA:15889]
